Carbohydrate-active enzymes of one genome, by CAZy family (locus or protein name [GenBank protein]).
Glycoside Hydrolases (GH) in 31 proteins; GlycosylTransferases (GT) in 34 proteins; Polysaccharide Lyases (PL) in 2 proteins; Carbohydrate Esterases (CE) in 3 proteins; Auxiliary Activitys (AA) in 2 proteins; Carbohydrate-Binding Modules (CBM) in 9 proteins

GH1
  ND449_06755 [UZX63061.1]
  ND449_09765 [UZX60573.1]
GH2
  ND449_10390 [UZX60685.1]
  ND449_04720 [UZX62691.1]
GH3
  ND449_06640 (NagZ) [UZX63040.1]
GH4
  ND449_00805 [UZX62019.1]
GH8
  ND449_00365 (BcsZ) [UZX61932.1]
GH13
  ND449_14885 (TreC) [UZX61474.1]
GH18
  ND449_09845 [UZX60589.1]
GH20
  ND449_04995 [UZX62737.1]
GH23
  ND449_02475 (SltY) [UZX62303.1]
  ND449_12665 (MltF) [UZX61092.1]
  ND449_14045 (MltC) [UZX61329.1]
  ND449_08950 [UZX60420.1]
GH23+CBM50+CBM50
  ND449_03810 (MltD) [UZX62528.1]
GH24
  ND449_09260 [UZX60476.1]
  ND449_07600 [UZX63210.1]
GH73
  ND449_10155 (FlgJ) [UZX60641.1]
GH77
  ND449_00585 (MalQ) [UZX61975.1]
GH102
  ND449_13510 (MltA) [UZX61229.1]
GH103
  ND449_11820 (MltB) [UZX60947.1]
GH105
  ND449_02255 [UZX62270.1]
GH154
  ND449_02270 [UZX62273.1]
GH186
  ND449_06450 [UZX63002.1]
GHnc
  ND449_17490 [UZX63585.1]
  ND449_17620 [UZX63694.1]
  ND449_03350 [UZX62458.1]
  ND449_06595 (MltG) [UZX63031.1]
GT2
  ND449_11280 [UZX60844.1]
  ND449_00890 [UZX62034.1]
  ND449_06455 (MdoH) [UZX63003.1]
  ND449_04700 [UZX62688.1]
  ND449_14510 [UZX61409.1]
  ND449_00355 (BcsA) [UZX61931.1]
  ND449_08805 (ArnC) [UZX60396.1]
  ND449_16645 [UZX61779.1]
  ND449_14065 (fragment) [UZX61330.1]
GT4
  ND449_01335 [UZX62116.1]
GT5
  ND449_00545 (GlgA) [UZX61967.1]
GT9
  ND449_16635 (RfaC) [UZX61777.1]
  ND449_00885 [UZX62033.1]
  ND449_16630 (RfaF) [UZX61776.1]
  ND449_02290 (RfaQ) [UZX62277.1]
GT19
  ND449_13350 (LpxB) [UZX61198.1]
GT26
  ND449_16110 (RffM) [UZX61685.1]
GT28
  ND449_02835 (MurG) [UZX62368.1]
GT30
  ND449_16640 (WaaA) [UZX61778.1]
GT32
  ND449_15280 [UZX61547.1]
GT35
  ND449_00580 (MalP) [UZX61974.1]
  ND449_04670 [UZX62683.1]
  ND449_00550 (GlgP) [UZX61968.1]
GT51
  ND449_03080 (MrcB) [UZX62413.1]
  ND449_00695 (MrcA) [UZX61997.1]
  ND449_14705 (MtgA) [UZX61439.1]
  ND449_12500 (PbpC) [UZX61060.1]
GT56
  ND449_16120 [UZX61687.1]
GT83
  ND449_08790 (ArnT) [UZX60393.1]
GT119
  ND449_02830 (FtsW) [UZX62367.1]
  ND449_04825 (MrdB) [UZX62710.1]
GT120
  ND449_16115 (WzyE) [UZX61686.1]
GT121
  ND449_02295 [UZX62278.1]
  ND449_10240 [UZX60658.1]
PL8
  ND449_02180 [UZX62255.1]
  ND449_02195 [UZX62258.1]
CE9
  ND449_02240 (NagA) [UZX62267.1]
  ND449_04965 (NagA) [UZX62732.1]
CE11
  ND449_02865 (LpxC) [UZX62374.1]
AA10
  ND449_01405 [UZX62128.1]
AA10+CBM5
  ND449_03500 (GbpA) [UZX62486.1]
CBM5+CBM5
  ND449_16210 [UZX61704.1]
CBM34+GH13
  ND449_04045 (MalZ) [UZX62569.1]
CBM48+GH13
  ND449_00535 (GlgX) [UZX61965.1]
  ND449_00530 (GlgB) [UZX61964.1]
CBM50
  ND449_07340 (MepM) [UZX63164.1]
  ND449_03250 (NlpD) [UZX62444.1]
CBM50+CBM50
  ND449_01520 (AmiB) [UZX63375.1]

This is Yersinia ruckeri NVI-6614.